Caffeine metabolism in Parabacteroides goldsteinii CL02T12C30
Subsystem of AGORA2 Parabacteroides goldsteinii CL02T12C30, a genome-scale metabolic model of Parabacteroides goldsteinii CL02T12C30, version 2.01. It holds 5 reactions and 2 genes.
Reactions are grouped by the subsystem they have in other AGORA2 strains.

1. 1,7-dimethylxanthine:oxygen oxidoreductase (17DMXOR)
   Water + O2 + Paraxanthine => 1,7-Dimethyluric acid + Hydrogen peroxide  (cytoplasm)
   Genes: K6V26_RS19935

2. 1-methylxanthine:oxygen oxidoreductase (1MXOR)
   1-Methylxanthine + Water + O2 => 1-Methyluric acid + Hydrogen peroxide  (cytoplasm)
   Genes: K6V26_RS19935

3. 3,7-dimethylxanthine:oxygen oxidoreductase (37DMXOR)
   3,7-Dimethylxanthine + Water + O2 => 3,7-Dimethyluric acid + Hydrogen peroxide  (cytoplasm)
   Genes: K6V26_RS19935

4. Caffeate carboxy-lyase (CFTCL)
   trans-caffeate + proton <=> 3,4-Dihydroxystyrene + Carbon dioxide  (cytoplasm)
   Genes: WP_007653544.1

5. 7-methylxanthine:oxygen oxidoreductase (MXOR)
   7-Methylxanthine + Water + O2 => 7-Methyluric acid + Hydrogen peroxide  (cytoplasm)
   Genes: K6V26_RS19935

Genes: K6V26_RS19935, WP_007653544.1